Pathway: Glycine, serine and threonine metabolism - Bacteroides ovatus
KEGG pathway boa00260
Organism: Bacteroides ovatus (Prokaryotes > Bacteria > Bacteroidota > Bacteroides)
The steps and any description are KEGG's general ones. This genome's genes are matched to them by orthology.
Class: Metabolism > Amino acid metabolism

Serine is derived from 3-phospho-D-glycerate, an intermediate of glycolysis, and glycine is derived from serine. Threonine is an essential amino acid, which animals cannot synthesize. In bacteria and plants, threonine is derived from aspartate.

[Serine biosynthesis, glycerate-3P => serine (module M00020, complete in this genome)]
1. 3-Phospho-D-glycerate <=> 3-Phosphonooxypyruvate. 3-Phospho-D-glycerate + NAD+ <=> 3-Phosphonooxypyruvate + NADH + H+ (R01513, EC 1.1.1.95). Catalysed by D-3-phosphoglycerate dehydrogenase / 2-oxoglutarate reductase: serA (Bovatus_00511).
2. 3-Phosphonooxypyruvate <=> O-Phospho-L-serine. O-Phospho-L-serine + 2-Oxoglutarate <=> 3-Phosphonooxypyruvate + L-Glutamate (R04173, EC 2.6.1.52). Catalysed by phosphoserine aminotransferase: serC (Bovatus_00510).
3. O-Phospho-L-serine => L-Serine. O-Phospho-L-serine + H2O <=> L-Serine + Orthophosphate (R00582, EC 3.1.3.3). Catalysed by phosphoserine phosphatase: serB (Bovatus_00796).

[Glycine cleavage system (module M00621, complete in this genome)]
1. Glycine + Lipoylprotein <=> [Protein]-S8-aminomethyldihydrolipoyllysine + CO2 (R03425, EC 1.4.4.2). Catalysed by glycine cleavage system P protein (glycine dehydrogenase): gcvP (Bovatus_00517).
2. [Protein]-S8-aminomethyldihydrolipoyllysine + Tetrahydrofolate <=> Dihydrolipoylprotein + 5,10-Methylenetetrahydrofolate + Ammonia (R04125, EC 2.1.2.10). Catalysed by glycine cleavage system T protein (aminomethyltransferase): gcvT (Bovatus_04775).
3. Dihydrolipoylprotein => Lipoylprotein. Dihydrolipoylprotein + NAD+ <=> Lipoylprotein + NADH + H+ (R03815, EC 1.8.1.4). Catalysed by dihydrolipoyl dehydrogenase: lpd (Bovatus_00154), Bovatus_03272.
4. From the substrate of step 2: Glycine + Tetrahydrofolate => Ammonia + 5,10-Methylenetetrahydrofolate. Glycine + Tetrahydrofolate + NAD+ <=> 5,10-Methylenetetrahydrofolate + Ammonia + CO2 + NADH + H+ (R01221, EC 1.4.1.27). Catalysed by glycine cleavage system P protein (glycine dehydrogenase): gcvP; dihydrolipoyl dehydrogenase: lpd, Bovatus_03272; glycine cleavage system T protein (aminomethyltransferase): gcvT; glycine cleavage system H protein: gcvH (Bovatus_02671).

[Threonine biosynthesis, aspartate => homoserine => threonine (module M00018, partly present)]
1. L-Aspartate => 4-Phospho-L-aspartate. ATP + L-Aspartate <=> ADP + 4-Phospho-L-aspartate (R00480, EC 2.7.2.4). Catalysed by aspartate kinase: lysC_2 (Bovatus_02631), lysC_1 (Bovatus_01409); bifunctional aspartokinase / homoserine dehydrogenase 1: thrA (Bovatus_02380).
2. 4-Phospho-L-aspartate => L-Aspartate 4-semialdehyde. L-Aspartate 4-semialdehyde + Orthophosphate + NADP+ <=> 4-Phospho-L-aspartate + NADPH + H+ (R02291, EC 1.2.1.11). Catalysed by aspartate-semialdehyde dehydrogenase: asd (Bovatus_03762).
3. L-Aspartate 4-semialdehyde <=> L-Homoserine. L-Homoserine + NAD+ <=> L-Aspartate 4-semialdehyde + NADH + H+ (R01773, EC 1.1.1.3). Catalysed by bifunctional aspartokinase / homoserine dehydrogenase 1: thrA. Alternatively: L-Homoserine + NADP+ <=> L-Aspartate 4-semialdehyde + NADPH + H+ (R01775, EC 1.1.1.3). Catalysed by bifunctional aspartokinase / homoserine dehydrogenase 1: thrA.
4. L-Homoserine => O-Phospho-L-homoserine. Reaction R01771. No gene is listed for this step.
5. O-Phospho-L-homoserine => L-Threonine. O-Phospho-L-homoserine + H2O <=> L-Threonine + Orthophosphate (R01466, EC 4.2.3.1). Catalysed by threonine synthase: thrC (Bovatus_02378).

[Further reactions]
Glycine <=> L-Serine. 5,10-Methylenetetrahydrofolate + Glycine + H2O <=> Tetrahydrofolate + L-Serine (R00945, EC 2.1.2.1). Catalysed by glycine hydroxymethyltransferase: glyA (Bovatus_00908).
L-Serine => Pyruvate. L-Serine <=> Pyruvate + Ammonia (R00220, EC 4.3.1.17). Catalysed by L-serine dehydratase: tdcG (Bovatus_04920).
L-Threonine <=> Glycine. L-Threonine <=> Glycine + Acetaldehyde (R00751, EC 4.1.2.48). Catalysed by threonine aldolase: ltaE (Bovatus_01880).
Glycine <=> L-2-Amino-3-oxobutanoic acid. Acetyl-CoA + Glycine <=> CoA + L-2-Amino-3-oxobutanoic acid (R00371, EC 2.3.1.29). Catalysed by glycine C-acetyltransferase: kbl (Bovatus_01404).
Glycine <=> L-Allothreonine. L-Allothreonine <=> Glycine + Acetaldehyde (R06171, EC 4.1.2.48). Catalysed by threonine aldolase: ltaE.
L-Allothreonine => L-2-Amino-3-oxobutanoic acid. L-Allothreonine + NADP+ <=> L-2-Amino-3-oxobutanoic acid + NADPH + H+ (R10851, EC 1.1.1.381). Catalysed by 3-hydroxy acid dehydrogenase / malonic semialdehyde reductase: ydfG (Bovatus_00257).
L-Serine => Phosphatidylserine. CDP-diacylglycerol + L-Serine <=> CMP + Phosphatidylserine (R01800, EC 2.7.8.8). Catalysed by CDP-diacylglycerol---serine O-phosphatidyltransferase: pgsA (Bovatus_02296).
L-Serine => L-Tryptophan. L-Serine + Indoleglycerol phosphate <=> L-Tryptophan + D-Glyceraldehyde 3-phosphate + H2O (R02722, EC 4.2.1.20). Catalysed by tryptophan synthase alpha chain: trpA (Bovatus_01222); tryptophan synthase beta chain: trpB_1 (Bovatus_01216); tryptophan synthase beta chain: trpB_2 (Bovatus_04870).
D-Glycerate <=> Hydroxypyruvate. D-Glycerate + NAD+ <=> Hydroxypyruvate + NADH + H+ (R01388, EC 1.1.1.29). Catalysed by glycerate dehydrogenase: hprA (Bovatus_00457).
D-Glycerate => 2-Phospho-D-glycerate. D-Glycerate + ATP <=> 2-Phospho-D-glycerate + ADP (R08572, EC 2.7.1.165). Catalysed by glycerate 2-kinase: garK (Bovatus_02879).
2-Phospho-D-glycerate <=> 3-Phospho-D-glycerate (R01518, EC 5.4.2.11, 5.4.2.12). Catalysed by 2,3-bisphosphoglycerate-dependent phosphoglycerate mutase: gpmA (Bovatus_01714); 2,3-bisphosphoglycerate-independent phosphoglycerate mutase: gpmI (Bovatus_03554); 2,3-bisphosphoglycerate-independent phosphoglycerate mutase: Bovatus_02379.

[Compounds on the reference map, across all species]
CO2; Ammonia; Pyruvate; Glycine; Glyoxylate; L-Aspartate; L-Serine; L-Tryptophan; L-Cysteine; Tetrahydrofolate; 2-Oxobutanoate; Choline; 5,10-Methylenetetrahydrofolate; Hydroxypyruvate; L-Threonine; 3-Phospho-D-glycerate; Sarcosine; D-Glycerate; L-Homoserine; Creatine; 5-Aminolevulinate; L-Aspartate 4-semialdehyde; Methylglyoxal; Betaine aldehyde; Guanidinoacetate; 2-Phospho-D-glycerate; Betaine; D-Serine; 1,3-Diaminopropane; O-Phospho-L-serine; N,N-Dimethylglycine; O-Phospho-L-homoserine; [Protein]-S8-aminomethyldihydrolipoyllysine; Aminoacetone; Lipoylprotein; L-Cystathionine; Phosphatidylserine; Dihydrolipoylprotein; 4-Phospho-L-aspartate; (R)-1-Aminopropan-2-ol; 3-Phosphonooxypyruvate; L-2,4-Diaminobutanoate; L-2-Amino-3-oxobutanoic acid; L-Allothreonine; Ectoine; N(gamma)-Acetyldiaminobutyrate; 5-Hydroxyectoine; N(alpha)-Acetyl-L-2,4-diaminobutyrate

[Modules complete in this genome]
Serine biosynthesis, glycerate-3P => serine (M00020)
Glycine cleavage system (M00621)

[Related pathways]
Glycolysis / Gluconeogenesis; Citrate cycle (TCA cycle); Purine metabolism; Alanine, aspartate and glutamate metabolism; Cysteine and methionine metabolism; Valine, leucine and isoleucine biosynthesis; Lysine biosynthesis; Arginine and proline metabolism; Cyanoamino acid metabolism; D-Amino acid metabolism; Glycerophospholipid metabolism; Sphingolipid metabolism; Pyruvate metabolism; Glyoxylate and dicarboxylate metabolism; Propanoate metabolism; Methane metabolism; Porphyrin metabolism; Sulfur metabolism
